Organism: Amborella trichopoda
Source: MapMan bin assignment (PLAZA 5.0)

Genes assigned to this bin (1):
- ATR0800G098

MapMan bin: Protein modification > acetylation > NatC N-terminal acetylase complex > auxiliary component NAA35
Identifier: 18.2.3.2
Parent bin: Protein modification > acetylation > NatC N-terminal acetylase complex
